Purine metabolism - Kwoniella shandongensis
KEGG pathway ksn00230
Organism: Kwoniella shandongensis (Eukaryotes > Fungi > Basidiomycetes > Tremellomycetes)
Derived from the reference map by orthology, which does not show that the pathway is active here.
Only part of this genome's gene assignments is listed here.
Class: Metabolism > Nucleotide metabolism

Guanine ribonucleotide biosynthesis, IMP => GDP,GTP (module M00050, complete in this genome)
Step 1: IMP => Xanthosine 5'-phosphate. IMP + NAD+ + H2O <=> Xanthosine 5'-phosphate + NADH + H+ (R01130, EC 1.1.1.205). Catalysed by IMP dehydrogenase: CI109_107274 (43587856).
Step 2: Xanthosine 5'-phosphate => GMP. ATP + Xanthosine 5'-phosphate + Ammonia <=> AMP + Diphosphate + GMP (R01230, EC 6.3.5.2). Catalysed by GMP synthase (glutamine-hydrolysing): CI109_106894 (43586151). Alternatively: ATP + Xanthosine 5'-phosphate + L-Glutamine + H2O <=> AMP + Diphosphate + GMP + L-Glutamate (R01231, EC 6.3.5.2). Catalysed by GMP synthase (glutamine-hydrolysing): CI109_106894.
Step 3: GMP <=> GDP. ATP + GMP <=> ADP + GDP (R00332, EC 2.7.4.8). Catalysed by guanylate kinase: CI109_100751 (43592791).
Step 4: GDP <=> GTP. ATP + GDP <=> ADP + GTP (R00330, EC 2.7.4.6). Catalysed by nucleoside-diphosphate kinase: CI109_104691 (43590151), CI109_105936 (43591925).

Adenine ribonucleotide biosynthesis, IMP => ADP,ATP (module M00049, complete in this genome)
Step 1: IMP => N6-(1,2-Dicarboxyethyl)-AMP. GTP + IMP + L-Aspartate <=> GDP + Orthophosphate + N6-(1,2-Dicarboxyethyl)-AMP (R01135, EC 6.3.4.4). Catalysed by adenylosuccinate synthase: CI109_102411 (43588568).
Step 2: N6-(1,2-Dicarboxyethyl)-AMP => AMP. N6-(1,2-Dicarboxyethyl)-AMP <=> Fumarate + AMP (R01083, EC 4.3.2.2). Catalysed by adenylosuccinate lyase: CI109_104763 (43592293).
Step 3: AMP <=> ADP. ATP + AMP <=> 2 ADP (R00127, EC 2.7.4.3). Catalysed by adenylate kinase: CI109_101153 (43586922).
Step 4: ADP <=> ATP. ATP + NDP <=> ADP + Nucleoside triphosphate (R00331, EC 2.7.4.6). Catalysed by nucleoside-diphosphate kinase: CI109_104691, CI109_105936.

Deoxyribonucleotide biosynthesis, ADP/GDP/CDP/UDP => dATP/dGTP/dCTP/dUTP (module M00053, complete in this genome)
Step 1: ADP => dADP. dADP + Thioredoxin disulfide + H2O <=> Thioredoxin + ADP (R02017, EC 1.17.4.1). Catalysed by ribonucleoside-diphosphate reductase subunit M1: CI109_103558 (43589837); ribonucleoside-diphosphate reductase subunit M2: CI109_106803 (43586241), CI109_104474 (43592116).
Step 2: dADP <=> dATP. ATP + dADP <=> ADP + dATP (R01137, EC 2.7.4.6). Catalysed by nucleoside-diphosphate kinase: CI109_104691, CI109_105936.
Step 3: New starting compound: GDP => dGDP. dGDP + Thioredoxin disulfide + H2O <=> GDP + Thioredoxin (R02019, EC 1.17.4.1). Catalysed by ribonucleoside-diphosphate reductase subunit M1: CI109_103558; ribonucleoside-diphosphate reductase subunit M2: CI109_106803, CI109_104474.
Step 4: dGDP <=> dGTP. ATP + dGDP <=> ADP + dGTP (R01857, EC 2.7.4.6). Catalysed by nucleoside-diphosphate kinase: CI109_104691, CI109_105936.
Step 5: New starting compound: CDP => dCDP. dCDP + Thioredoxin disulfide + H2O <=> Thioredoxin + CDP (R02024, EC 1.17.4.1). Catalysed by ribonucleoside-diphosphate reductase subunit M1: CI109_103558; ribonucleoside-diphosphate reductase subunit M2: CI109_106803, CI109_104474.
Step 6: dCDP => dCTP. ATP + dCDP <=> ADP + dCTP (R02326, EC 2.7.4.6). Catalysed by nucleoside-diphosphate kinase: CI109_104691, CI109_105936.
Step 7: New starting compound: UDP => dUDP. dUDP + Thioredoxin disulfide + H2O <=> Thioredoxin + UDP (R02018, EC 1.17.4.1). Catalysed by ribonucleoside-diphosphate reductase subunit M1: CI109_103558; ribonucleoside-diphosphate reductase subunit M2: CI109_106803, CI109_104474.
Step 8: dUDP => dUTP. ATP + dUDP <=> ADP + dUTP (R02331, EC 2.7.4.6). Catalysed by nucleoside-diphosphate kinase: CI109_104691, CI109_105936.

De novo purine biosynthesis, PRPP + glutamine => IMP (module M00048, partly present)
Step 1: 5-Phospho-alpha-D-ribose 1-diphosphate + L-Glutamine => 5-Phosphoribosylamine. 5-Phosphoribosylamine + Diphosphate + L-Glutamate <=> L-Glutamine + 5-Phospho-alpha-D-ribose 1-diphosphate + H2O (R01072, EC 2.4.2.14). Catalysed by amidophosphoribosyltransferase: CI109_102399 (43588580).
Step 2: 5-Phosphoribosylamine => 5'-Phosphoribosylglycinamide. ATP + 5-Phosphoribosylamine + Glycine <=> ADP + Orthophosphate + 5'-Phosphoribosylglycinamide (R04144, EC 6.3.4.13). Catalysed by phosphoribosylamine--glycine ligase / phosphoribosylformylglycinamidine cyclo-ligase: CI109_103227 (43585718).
Step 3: 5'-Phosphoribosylglycinamide => 5'-Phosphoribosyl-N-formylglycinamide. 10-Formyltetrahydrofolate + 5'-Phosphoribosylglycinamide <=> Tetrahydrofolate + 5'-Phosphoribosyl-N-formylglycinamide (R04325, EC 2.1.2.2). Catalysed by phosphoribosylglycinamide formyltransferase: CI109_102418 (43588561).
Step 4: 5'-Phosphoribosyl-N-formylglycinamide => 2-(Formamido)-N1-(5'-phosphoribosyl)acetamidine. ATP + 5'-Phosphoribosyl-N-formylglycinamide + L-Glutamine + H2O <=> ADP + Orthophosphate + 2-(Formamido)-N1-(5'-phosphoribosyl)acetamidine + L-Glutamate (R04463, EC 6.3.5.3). Catalysed by phosphoribosylformylglycinamidine synthase: CI109_104007 (43589406).
Step 5: 2-(Formamido)-N1-(5'-phosphoribosyl)acetamidine => Aminoimidazole ribotide. ATP + 2-(Formamido)-N1-(5'-phosphoribosyl)acetamidine <=> ADP + Orthophosphate + Aminoimidazole ribotide (R04208, EC 6.3.3.1). Catalysed by phosphoribosylamine--glycine ligase / phosphoribosylformylglycinamidine cyclo-ligase: CI109_103227.
Step 6: Aminoimidazole ribotide => 5-Carboxyamino-1-(5-phospho-D-ribosyl)imidazole. Reaction R07404.
Step 7: 5-Carboxyamino-1-(5-phospho-D-ribosyl)imidazole <=> 1-(5-Phospho-D-ribosyl)-5-amino-4-imidazolecarboxylate. Reaction R07405.
Step 8: 1-(5-Phospho-D-ribosyl)-5-amino-4-imidazolecarboxylate <=> 1-(5'-Phosphoribosyl)-5-amino-4-(N-succinocarboxamide)-imidazole. Reaction R04591.
Step 9: 1-(5'-Phosphoribosyl)-5-amino-4-(N-succinocarboxamide)-imidazole <=> 1-(5'-Phosphoribosyl)-5-amino-4-imidazolecarboxamide. 1-(5'-Phosphoribosyl)-5-amino-4-(N-succinocarboxamide)-imidazole <=> Fumarate + 1-(5'-Phosphoribosyl)-5-amino-4-imidazolecarboxamide (R04559, EC 4.3.2.2). Catalysed by adenylosuccinate lyase: CI109_104763.
Step 10: 1-(5'-Phosphoribosyl)-5-amino-4-imidazolecarboxamide => 1-(5'-Phosphoribosyl)-5-formamido-4-imidazolecarboxamide. 10-Formyltetrahydrofolate + 1-(5'-Phosphoribosyl)-5-amino-4-imidazolecarboxamide <=> Tetrahydrofolate + 1-(5'-Phosphoribosyl)-5-formamido-4-imidazolecarboxamide (R04560, EC 2.1.2.3). Catalysed by phosphoribosylaminoimidazolecarboxamide formyltransferase / IMP cyclohydrolase: CI109_104978 (43591984).
Step 11: 1-(5'-Phosphoribosyl)-5-formamido-4-imidazolecarboxamide <=> IMP. IMP + H2O <=> 1-(5'-Phosphoribosyl)-5-formamido-4-imidazolecarboxamide (R01127, EC 3.5.4.10). Catalysed by phosphoribosylaminoimidazolecarboxamide formyltransferase / IMP cyclohydrolase: CI109_104978.

Guanine ribonucleotide degradation, GMP => Urate (module M00959, partly present)
Step 1: GMP => Guanosine. GMP + H2O <=> Guanosine + Orthophosphate (R01227, EC 3.1.3.5). Catalysed by 5'-nucleotidase: CI109_105465 (43587486).
Step 2: Guanosine <=> Guanine. Reaction R02147.
Step 3: Guanine => Xanthine. Guanine + H2O <=> Xanthine + Ammonia (R01676, EC 3.5.4.3). Catalysed by guanine deaminase: CI109_103221 (43585712).
Step 4: Xanthine => Urate. Reaction R02103 or R02107.

Further reactions
  AMP => IMP. AMP + H2O <=> IMP + Ammonia (R00181, EC 3.5.4.6). Catalysed by AMP deaminase: CI109_102332 (43588646).
  IMP => Inosine. IMP + H2O <=> Inosine + Orthophosphate (R01126, EC 3.1.3.5). Catalysed by 5'-nucleotidase: CI109_105465.
  AMP => Adenosine. AMP + H2O <=> Adenosine + Orthophosphate (R00183, EC 3.1.3.5). Catalysed by 5'-nucleotidase: CI109_105465.
  Urate => 5-Hydroxyisourate. Urate + Oxygen + H2O <=> 5-Hydroxyisourate + Hydrogen peroxide (R02106, EC 1.7.3.3). Catalysed by urate oxidase: CI109_104131 (43588255).
  5-Hydroxyisourate => 5-Hydroxy-2-oxo-4-ureido-2,5-dihydro-1H-imidazole-5-carboxylate. 5-Hydroxyisourate + H2O <=> 5-Hydroxy-2-oxo-4-ureido-2,5-dihydro-1H-imidazole-5-carboxylate (R06601, EC 3.5.2.17). Catalysed by 5-hydroxyisourate hydrolase: CI109_105537 (43587557).
  D-Ribose 5-phosphate => 5-Phospho-alpha-D-ribose 1-diphosphate. ATP + D-Ribose 5-phosphate <=> AMP + 5-Phospho-alpha-D-ribose 1-diphosphate (R01049, EC 2.7.6.1). Catalysed by ribose-phosphate pyrophosphokinase: CI109_103607 (43586002), CI109_100791 (43590327).
  1-(5'-Phosphoribosyl)-5-amino-4-imidazolecarboxamide <=> 5-Amino-4-imidazolecarboxyamide. 1-(5'-Phosphoribosyl)-5-amino-4-imidazolecarboxamide + Diphosphate <=> 5-Amino-4-imidazolecarboxyamide + 5-Phospho-alpha-D-ribose 1-diphosphate (R04378, EC 2.4.2.7). Catalysed by adenine phosphoribosyltransferase: CI109_106446 (43587928).
  dAMP <=> dADP. ATP + dAMP <=> ADP + dADP (R01547, EC 2.7.4.3). Catalysed by adenylate kinase: CI109_101153.
  dAMP <=> Deoxyadenosine. dAMP + H2O <=> Deoxyadenosine + Orthophosphate (R02088, EC 3.1.3.5, 3.1.3.89). Catalysed by 5'-nucleotidase: CI109_105465; 5'-deoxynucleotidase: CI109_106419 (43587902).
  AMP <=> Adenine. AMP + Diphosphate <=> Adenine + 5-Phospho-alpha-D-ribose 1-diphosphate (R00190, EC 2.4.2.7). Catalysed by adenine phosphoribosyltransferase: CI109_106446.
  Adenosine <=> AMP. ATP + Adenosine <=> ADP + AMP (R00185, EC 2.7.1.20). Catalysed by adenosine kinase: CI109_106405 (43591177).
  Xanthosine 5'-phosphate => Xanthosine. Xanthosine 5'-phosphate + H2O <=> Xanthosine + Orthophosphate (R02719, EC 3.1.3.5). Catalysed by 5'-nucleotidase: CI109_105465.
  Urea => HCO3- + Ammonia. Urea + 2 H2O <=> HCO3- + 2 Ammonia (R13420, EC 3.5.1.5). Catalysed by urease: CI109_101150 (43586919).
  ATP => 3',5'-Cyclic AMP. ATP <=> 3',5'-Cyclic AMP + Diphosphate (R00089, EC 4.6.1.1). Catalysed by adenylate cyclase: CI109_104320 (43589582).
  dGTP => dGMP. dGTP + H2O <=> dGMP + Diphosphate (R01855, EC 3.6.1.-). Catalysed by XTP/dITP diphosphohydrolase: CI109_101688 (43586489).
  dGMP <=> Deoxyguanosine. dGMP + H2O <=> Deoxyguanosine + Orthophosphate (R01968, EC 3.1.3.5, 3.1.3.89). Catalysed by 5'-nucleotidase: CI109_105465; 5'-deoxynucleotidase: CI109_106419.
  dGMP <=> dGDP. ATP + dGMP <=> ADP + dGDP (R02090, EC 2.7.4.8). Catalysed by guanylate kinase: CI109_100751.
  N6-Succino-2-amino-2'-deoxyadenylate => dZMP. N6-Succino-2-amino-2'-deoxyadenylate <=> dZMP + Fumarate (R12851, EC 4.3.2.2). Catalysed by adenylosuccinate lyase: CI109_104763.
  dZMP => dZDP. dZMP + ATP <=> dZDP + ADP (R12852, EC 2.7.4.8). Catalysed by guanylate kinase: CI109_100751.
  dZDP => dZTP. dZDP + ATP <=> dZTP + ADP (R12853, EC 2.7.4.6). Catalysed by nucleoside-diphosphate kinase: CI109_104691, CI109_105936.
  GTP => 3',5'-Cyclic GMP. GTP <=> 3',5'-Cyclic GMP + Diphosphate (R00434, EC 4.6.1.1). Catalysed by adenylate cyclase: CI109_104320.
  IDP <=> ITP. ATP + IDP <=> ADP + ITP (R00722, EC 2.7.4.6). Catalysed by nucleoside-diphosphate kinase: CI109_104691, CI109_105936.
  ITP => IMP. ITP + H2O <=> IMP + Diphosphate (R00720, EC 3.6.1.66). Catalysed by XTP/dITP diphosphohydrolase: CI109_101688.
  alpha-D-Ribose 1-phosphate <=> D-Ribose 5-phosphate (R01057, EC 5.4.2.2). Catalysed by phosphoglucomutase: CI109_103226 (43585717).
  XTP => Xanthosine 5'-phosphate. XTP + H2O <=> Xanthosine 5'-phosphate + Diphosphate (R02720, EC 3.6.1.66). Catalysed by XTP/dITP diphosphohydrolase: CI109_101688.
  dIDP <=> dITP. ATP + dIDP <=> ADP + dITP (R03530, EC 2.7.4.6). Catalysed by nucleoside-diphosphate kinase: CI109_104691, CI109_105936.
  dITP => 2'-Deoxyinosine 5'-phosphate. dITP + H2O <=> 2'-Deoxyinosine 5'-phosphate + Diphosphate (R03531, EC 3.6.1.66). Catalysed by XTP/dITP diphosphohydrolase: CI109_101688.
  Sulfate => Adenylyl sulfate. ATP + Sulfate <=> Diphosphate + Adenylyl sulfate (R00529, EC 2.7.7.4). Catalysed by sulfate adenylyltransferase: CI109_104072 (43589340).
  Adenylyl sulfate => 3'-Phosphoadenylyl sulfate. ATP + Adenylyl sulfate <=> ADP + 3'-Phosphoadenylyl sulfate (R00509, EC 2.7.1.25). Catalysed by adenylylsulfate kinase: CI109_103534 (43589861).

Modules complete in this genome
  Adenine ribonucleotide biosynthesis, IMP => ADP,ATP (M00049)
  Guanine ribonucleotide biosynthesis, IMP => GDP,GTP (M00050)
  Deoxyribonucleotide biosynthesis, ADP/GDP/CDP/UDP => dATP/dGTP/dCTP/dUTP (M00053)
  PRPP biosynthesis, ribose-5P => PRPP (M00005)
